Organism: Digitaria exilis
Source: MapMan bin assignment (PLAZA 5.0)

Nucleoporin (1):
Dexi2B01G0003690

Nucleoporin (3):
Dexi1A01G0029580, DexiUA01G0006340, Dexi1B01G0025900

Nucleoporin (4):
Dexi3A01G0029490, Dexi9A01G0005990, Dexi9B01G0005710, Dexi3B01G0030590

MapMan bin: Protein translocation > nucleus > nucleocytoplasmic transport > nuclear pore complex (NPC) > nuclear basket
Identifier: 23.5.1.1.5
Parent bin: Protein translocation > nucleus > nucleocytoplasmic transport > nuclear pore complex (NPC)
Child terms with annotated genes: Protein translocation > nucleus > nucleocytoplasmic transport > nuclear pore complex (NPC) > nuclear basket > nucleoporin (NUP50) (1); Protein translocation > nucleus > nucleocytoplasmic transport > nuclear pore complex (NPC) > nuclear basket > nucleoporin (NUA) (3); Protein translocation > nucleus > nucleocytoplasmic transport > nuclear pore complex (NPC) > nuclear basket > nucleoporin (NUP1/NUP136) (4)
